Organism: Sequoiadendron giganteum
Source: MapMan bin assignment (PLAZA 5.0)

Genes assigned to this bin (2):
- SEGI_18828
- SEGI_39897

MapMan bin: External stimuli response > multi-stress > regulatory protein (TSPO)
Identifier: 26.12.1
Parent bin: External stimuli response > multi-stress
